Streptomycin biosynthesis - Pseudomonas batumici
KEGG pathway pbam00521
Organism: Pseudomonas batumici (Prokaryotes > Bacteria > other Gammaproteobacteria > Pseudomonas)
The steps and any description are KEGG's general ones. This genome's genes are matched to them by orthology.
Only part of this genome's gene assignments is listed here.
Class: Metabolism > Biosynthesis of other secondary metabolites

Streptomycin is an aminocyclitol-aminoglycoside antibiotic produced by Streptomyces griseus. Streptomycin consists of aminocyclitol (streptidine), 6-deoxyhexose (streptose), and N-methyl-L-glucosamine moieties, which are formed by independent biosynthetic pathways. All of the moieties are derived from D-glucose. The streptidine moiety is synthesized via myo-inositol, which is then oxidized at C-1 and transaminated to give scyllo-inosamine. After phosphorylation, the compound is transamidinated by arginine. The same procedure is repeated at the C-3 position. The streptose moiety is made from D-glucose via a dTDP-glucose pathway. The exact biosynthetic route for the N-methyl-L-glucosamine moiety is unknown, though the biosynthetic gene cluster have been proposed.

dTDP-L-Rha biosynthesis, Glc-1P => dTDP-L-Rha (module M00793, complete in this genome):
Step 1: D-Glucose 1-phosphate => dTDP-glucose. dTTP + D-Glucose 1-phosphate <=> Diphosphate + dTDP-glucose (R02328, EC 2.7.7.24). Catalysed by glucose-1-phosphate thymidylyltransferase: rfbA (NUH87_15920).
Step 2: dTDP-glucose => dTDP-4-oxo-6-deoxy-D-glucose. dTDP-glucose <=> dTDP-4-oxo-6-deoxy-D-glucose + H2O (R06513, EC 4.2.1.46). Catalysed by dTDP-glucose 4,6-dehydratase: rfbB (NUH87_15915).
Step 3: dTDP-4-oxo-6-deoxy-D-glucose <=> dTDP-4-dehydro-beta-L-rhamnose (R06514, EC 5.1.3.13). Catalysed by dTDP-4-dehydrorhamnose 3,5-epimerase: rfbC (NUH87_09515), rfbC (NUH87_15925).
Step 4: dTDP-4-dehydro-beta-L-rhamnose => dTDP-L-rhamnose. Reaction R02777.

Further reactions:
- D-Glucose 1-phosphate <=> D-Glucose 6-phosphate (R08639, EC 5.4.2.2). Catalysed by phosphoglucomutase: pgm (NUH87_03335).
- 1D-myo-Inositol 3-phosphate => myo-Inositol. 1D-myo-Inositol 3-phosphate + H2O <=> myo-Inositol + Orthophosphate (R01187, EC 3.1.3.25). Catalysed by myo-inositol-1(or 4)-monophosphatase: suhB (NUH87_22635).

Modules complete in this genome:
- dTDP-L-Rha biosynthesis, Glc-1P => dTDP-L-Rha (M00793)
